Pathway: D-Amino acid metabolism - Haliaeetus leucocephalus (bald eagle)
KEGG pathway hle00470
Organism: Haliaeetus leucocephalus (bald eagle) (Eukaryotes > Animals > Birds > Accipitriformes)
The steps and any description are KEGG's general ones. This genome's genes are matched to them by orthology.
Only part of this genome's gene assignments is listed here.
Class: Metabolism > Metabolism of other amino acids

Reactions
- cis-4-Hydroxy-D-proline => 1-Pyrroline-4-hydroxy-2-carboxylate. cis-4-Hydroxy-D-proline + Oxygen <=> 1-Pyrroline-4-hydroxy-2-carboxylate + Hydrogen peroxide (R04221, EC 1.4.3.3). Catalysed by D-amino-acid oxidase: DAO (104840842).
- D-Ornithine => 5-Amino-2-oxopentanoic acid. D-Ornithine + H2O + Oxygen <=> 5-Amino-2-oxopentanoic acid + Ammonia + Hydrogen peroxide (R02457, EC 1.4.3.3). Catalysed by D-amino-acid oxidase: DAO.
- D-Arginine => 5-Guanidino-2-oxopentanoate. D-Arginine + H2O + Oxygen <=> 5-Guanidino-2-oxopentanoate + Ammonia + Hydrogen peroxide (R02923, EC 1.4.3.3). Catalysed by D-amino-acid oxidase: DAO.
- D-Aspartate => Oxaloacetate. D-Aspartate + H2O + Oxygen <=> Oxaloacetate + Ammonia + Hydrogen peroxide (R00359, EC 1.4.3.1). Catalysed by D-aspartate oxidase: DDO (104828160).
- D-Glutamine => D-Glutamate. D-Glutamine + H2O <=> D-Glutamate + Ammonia (R01579, EC 3.5.1.2). Catalysed by glutaminase: GLS (104832710).
- D-Glutamate => 5-Oxo-D-proline. D-Glutamate <=> 5-Oxo-D-proline + H2O (R01583, EC 4.2.1.48). Catalysed by D-glutamate cyclase: DGLUCY (104841859).
- L-Serine <=> D-Serine (R00589, EC 5.1.1.18). Catalysed by serine racemase: SRR (104835749).
- D-Serine <=> Pyruvate. D-Serine <=> Pyruvate + Ammonia (R00221, EC 4.3.1.18). Catalysed by D-serine ammonia-lyase: 104829182.
- D-Proline => 1-Pyrroline-2-carboxylate. D-Proline + Oxygen <=> 1-Pyrroline-2-carboxylate + Hydrogen peroxide (R02894, EC 1.4.3.3). Catalysed by D-amino-acid oxidase: DAO.
